A KEGG organism pathway
Organism: Leptospira kmetyi (Prokaryotes > Bacteria > Spirochaetota > Leptospira)
Genes are placed on KEGG's reference pathway by orthology. The organism may not use every step.

## Reaction sequence 1 (genes listed for only part of it)
1) D-Erythrose 4-phosphate <=> 4-Phospho-D-erythronate. Reaction R01825. No gene is listed for this step.
2) 4-Phospho-D-erythronate <=> 2-Oxo-3-hydroxy-4-phosphobutanoate. Reaction R04210. No gene is listed for this step.
3) 2-Oxo-3-hydroxy-4-phosphobutanoate <=> O-Phospho-4-hydroxy-L-threonine. O-Phospho-4-hydroxy-L-threonine + 2-Oxoglutarate <=> 2-Oxo-3-hydroxy-4-phosphobutanoate + L-Glutamate (R05085, EC 2.6.1.52). Catalysed by phosphoserine aminotransferase: serC (EFP84_09680).
4) O-Phospho-4-hydroxy-L-threonine => 2-Amino-3-oxo-4-phosphonooxybutyrate. O-Phospho-4-hydroxy-L-threonine + NAD+ <=> 2-Amino-3-oxo-4-phosphonooxybutyrate + NADH + H+ (R05681, EC 1.1.1.262). Catalysed by 4-hydroxythreonine-4-phosphate dehydrogenase: EFP84_16970.
5) 2-Amino-3-oxo-4-phosphonooxybutyrate => 3-Amino-2-oxopropyl phosphate. 2-Amino-3-oxo-4-phosphonooxybutyrate <=> 3-Amino-2-oxopropyl phosphate + CO2 (R07406, EC 1.1.1.262). Catalysed by 4-hydroxythreonine-4-phosphate dehydrogenase: EFP84_16970.
6) 3-Amino-2-oxopropyl phosphate => Pyridoxine phosphate. 3-Amino-2-oxopropyl phosphate + 1-Deoxy-D-xylulose 5-phosphate <=> Pyridoxine phosphate + Orthophosphate + 2 H2O (R05838, EC 2.6.99.2). Catalysed by pyridoxine 5-phosphate synthase: EFP84_17745.
7) Pyridoxine phosphate => Pyridoxal phosphate. Pyridoxine phosphate + Oxygen <=> Hydrogen peroxide + Pyridoxal phosphate (R00278, EC 1.4.3.5). Catalysed by pyridoxamine 5'-phosphate oxidase: pdxH (EFP84_17315).

## Further reactions
  O-Phospho-4-hydroxy-L-threonine => 4-Hydroxy-L-threonine. O-Phospho-4-hydroxy-L-threonine + H2O <=> 4-Hydroxy-L-threonine + Orthophosphate (R05086, EC 4.2.3.1). Catalysed by threonine synthase: thrC (EFP84_13005).
  Pyridoxine <=> Pyridoxal. Pyridoxine + Oxygen <=> Pyridoxal + Hydrogen peroxide (R01711, EC 1.4.3.5). Catalysed by pyridoxamine 5'-phosphate oxidase: pdxH.
  Pyridoxamine phosphate => Pyridoxal phosphate. Pyridoxamine phosphate + H2O + Oxygen <=> Pyridoxal phosphate + Ammonia + Hydrogen peroxide (R00277, EC 1.4.3.5). Catalysed by pyridoxamine 5'-phosphate oxidase: pdxH.
  Pyridoxamine <=> Pyridoxal. Pyridoxamine + H2O + Oxygen <=> Pyridoxal + Ammonia + Hydrogen peroxide (R01710, EC 1.4.3.5). Catalysed by pyridoxamine 5'-phosphate oxidase: pdxH.

Name of this pathway: Vitamin B6 metabolism - Leptospira kmetyi
KEGG pathway lkm00750
Class: Metabolism > Metabolism of cofactors and vitamins
